# Atrazine degradation - Conexibacter woesei
KEGG pathway cwo00791
Organism: Conexibacter woesei (Prokaryotes > Bacteria > Actinomycetota > Conexibacter)
Derived from the reference map by orthology, which does not show that the pathway is active here.
Class: Metabolism > Xenobiotics biodegradation and metabolism

## Reactions
Urea => CO2. Urea + H2O <=> CO2 + 2 Ammonia (R00131, EC 3.5.1.5). Catalysed by urease subunit alpha: Cwoe_3504; urease subunit gamma/beta: Cwoe_3503.
Urea => Urea-1-carboxylate. ATP + Urea + HCO3- <=> ADP + Orthophosphate + Urea-1-carboxylate (R00774, EC 6.3.4.6). Catalysed by urea/guanidine carboxylase: Cwoe_1574.
Urea => HCO3-. Urea + 2 H2O <=> HCO3- + 2 Ammonia (R13420, EC 3.5.1.5). Catalysed by urease subunit alpha: Cwoe_3504; urease subunit gamma/beta: Cwoe_3503.
ATP + Guanidine + HCO3- <=> ADP + Orthophosphate + Carboxyguanidine (R13626, EC 6.3.4.26). Catalysed by urea/guanidine carboxylase: Cwoe_1574.
